Organism: Oryza sativa Japonica Group
Source: MapMan bin assignment (MapMan store resource 541)

Genes assigned to this bin (2):
- LOC9268562 (uncharacterized LOC9268562)
- LOC4336079 (uncharacterized LOC4336079)

MapMan bin: Protein homeostasis > ubiquitin-proteasome system > ubiquitin-fold protein conjugation > ubiquitin conjugation (ubiquitylation) > ubiquitin-ligase E3 activities > RING-domain E3 ligase activities > RING-C2-class E3 ligase
Identifier: 19.2.2.1.4.3.1
Parent bin: Protein homeostasis > ubiquitin-proteasome system > ubiquitin-fold protein conjugation > ubiquitin conjugation (ubiquitylation) > ubiquitin-ligase E3 activities > RING-domain E3 ligase activities
